Glycolysis in Rhodothermus marinus DSM 4252

Class: Carbohydrate degradation. Proteins placed by automatic annotation (unreviewed entries).

Sub-pathway: D-glyceraldehyde 3-phosphate and glycerone phosphate from D-glucose
Step 2 of 4: glucose-6-phosphate isomerase (EC 5.3.1.9). Genes: pgi (Rmar_0033, D0MK29)
  alpha-D-glucose 6-phosphate = beta-D-fructose 6-phosphate [RHEA:11816]
Step 3 of 4: 6-phosphofructokinase (EC 2.7.1.11). Genes: pfkA (Rmar_0296, D0MDK8), pfkA (Rmar_2333, D0MEI4)
  beta-D-fructose 6-phosphate + ATP = beta-D-fructose 1,6-bisphosphate + ADP + H(+) [RHEA:16109]

Sub-pathway: D-glyceraldehyde 3-phosphate from glycerone phosphate
Step 1 of 1: triose-phosphate isomerase (EC 5.3.1.1). Genes: tpiA (Rmar_1476, D0MIQ5)
  D-glyceraldehyde 3-phosphate = dihydroxyacetone phosphate [RHEA:18585]

Sub-pathway: pyruvate from D-glyceraldehyde 3-phosphate
Step 2 of 5: phosphoglycerate kinase (EC 2.7.2.3). Genes: pgk (Rmar_1800, D0MJM6)
  (2R)-3-phosphoglycerate + ATP = (2R)-3-phospho-glyceroyl phosphate + ADP [RHEA:14801]
Step 3 of 5: phosphoglycerate mutase (2,3-diphosphoglycerate-dependent) (EC 5.4.2.11); phosphoglycerate mutase (2,3-diphosphoglycerate-independent) (EC 5.4.2.12). Genes: gpmI (Rmar_1837, D0MJR2)
  (2R)-2-phosphoglycerate = (2R)-3-phosphoglycerate [RHEA:15901]
Step 4 of 5: phosphopyruvate hydratase (EC 4.2.1.11). Genes: eno (Rmar_1688, D0MJB6)
  (2R)-2-phosphoglycerate = phosphoenolpyruvate + H2O [RHEA:10164]
Step 5 of 5: pyruvate kinase (EC 2.7.1.40). Genes: Rmar_0833 (D0MGU5)
  pyruvate + ATP = phosphoenolpyruvate + ADP + H(+) [RHEA:18157]
